Organism: Sesamum indicum
Source: PlantRegMap
Method: promoter scan with the factor's binding motif, no further support

Genes with the motif in their promoter (188):
LOC105155442, LOC105155718, LOC105155919, LOC105155928, LOC105155995, LOC105156054, LOC105156172, LOC105156187, LOC105156224, LOC105156520, LOC105156601, LOC105156645, LOC105156944, LOC105157046, LOC105157114, LOC105157159, LOC105157176, LOC105157230, LOC105157345, LOC105157410, LOC105157951, LOC105157990, LOC105158105, LOC105158110, LOC105158182,
LOC105158230, LOC105158383, LOC105158389, LOC105158654, LOC105158805, LOC105158807, LOC105158929, LOC105159022, LOC105159025, LOC105159048, LOC105159125, LOC105159159, LOC105159236, LOC105159529, LOC105159531, LOC105159551, LOC105159695, LOC105160379, LOC105160532, LOC105160735, LOC105160848, LOC105160965, LOC105161119, LOC105161371, LOC105161515,
LOC105161516, LOC105161522, LOC105161680, LOC105161787, LOC105161889, LOC105162306, LOC105162367, LOC105162377, LOC105163095, LOC105163178, LOC105163240, LOC105163455, LOC105163610, LOC105163618, LOC105163688, LOC105163820, LOC105163868, LOC105164031, LOC105164215, LOC105164217, LOC105164604, LOC105164667, LOC105164798, LOC105164799, LOC105165183,
LOC105165391, LOC105165435, LOC105165618, LOC105165655, LOC105165656, LOC105165689, LOC105165920, LOC105165971, LOC105166226, LOC105166311, LOC105166350, LOC105166569, LOC105166898, LOC105167024, LOC105167234, LOC105167270, LOC105167404, LOC105167471, LOC105167487, LOC105167517, LOC105167732, LOC105167744, LOC105167841, LOC105167843, LOC105168011,
LOC105168061, LOC105168447, LOC105168502, LOC105168510, LOC105168533, LOC105168716, LOC105168737, LOC105168757, LOC105168860, LOC105168930, LOC105169599, LOC105170041, LOC105170168, LOC105170174, LOC105170243, LOC105170487, LOC105170662, LOC105170741, LOC105170830, LOC105170921, LOC105171025, LOC105171066, LOC105171166, LOC105171341, LOC105171391,
LOC105171720, LOC105171997, LOC105172181, LOC105172434, LOC105172637, LOC105172771, LOC105172923, LOC105173068, LOC105173069, LOC105173169, LOC105173875, LOC105173937, LOC105174045, LOC105174082, LOC105174116, LOC105174281, LOC105174337, LOC105174419, LOC105174560, LOC105174720, LOC105174763, LOC105174806, LOC105174856, LOC105175063, LOC105175123,
LOC105175127, LOC105175132, LOC105175147, LOC105175408, LOC105175493, LOC105175600, LOC105175703, LOC105175781, LOC105175843, LOC105176223, LOC105176551, LOC105176699, LOC105177255, LOC105177257, LOC105177265, LOC105177338, LOC105177577, LOC105177578, LOC105177672, LOC105177737, LOC105177774, LOC105177931, LOC105177948, LOC105178414, LOC105178444,
LOC105178561, LOC105178668, LOC105178761, LOC105178820, LOC105179270, LOC105179457, LOC105179519, LOC105180278, TRNAH-GUG, TRNAL-AAG, TRNAM-CAU, TRNAP-UGG, TRNAR-CCU

Regulon: LOC105159697 targets
